Multi-process regulation > SnRK1-kinase regulatory system > SnRK1-interacting factor (FLZ)
Triticum aestivum, MapMan bin assignment (PLAZA 5.0)

Identifier: 27.3.3
Parent bin: Multi-process regulation > SnRK1-kinase regulatory system

Genes assigned to this bin (118):
- LOC123050001 (FCS-Like Zinc finger 1)
- LOC123151114 (uncharacterized LOC123151114)
- LOC123130928 (FCS-Like Zinc finger 7-like)
- LOC123070036 (FCS-Like Zinc finger 11)
- LOC123186065 (uncharacterized LOC123186065)
- TraesCS2D03G1015800
- LOC123060450 (FCS-Like Zinc finger 10)
- LOC123186068 (FCS-Like Zinc finger 2-like)
- LOC123079166 (FCS-Like Zinc finger 8)
- LOC123116198 (FCS-Like Zinc finger 17)
- LOC123134362 (FCS-Like Zinc finger 2)
- LOC123050007 (FCS-Like Zinc finger 2)
- LOC123134361 (FCS-Like Zinc finger 2)
- TraesCS4A03G1069900
- LOC123130640 (FCS-Like Zinc finger 3)
- TraesCS2A03G1074400
- LOC123144127 (FCS-Like Zinc finger 12)
- LOC123070777 (FCS-Like Zinc finger 8)
- LOC123136615 (FCS-Like Zinc finger 12)
- LOC123141486 (FCS-Like Zinc finger 3)
- LOC123042067 (histidine-rich glycoprotein)
- LOC123186076 (FCS-Like Zinc finger 2-like)
- LOC123042045 (FCS-Like Zinc finger 1)
- LOC123042056 (FCS-Like Zinc finger 2)
- LOC123151595 (uncharacterized LOC123151595)
- LOC123095644 (FCS-Like Zinc finger 8)
- LOC123190394 (FCS-Like Zinc finger 2)
- LOC123042053 (FCS-Like Zinc finger 2-like)
- LOC123049999 (FCS-Like Zinc finger 1)
- LOC123050011 (FCS-Like Zinc finger 2-like)
- LOC123061393 (FCS-Like Zinc finger 11)
- LOC123050015 (FCS-Like Zinc finger 2)
- LOC123050020 (FCS-Like Zinc finger 1)
- LOC123050000 (FCS-Like Zinc finger 2)
- TraesCS2B03G1200300
- LOC123081523 (FCS-Like Zinc finger 17)
- LOC123042055 (FCS-Like Zinc finger 2)
- LOC123089289 (FCS-Like Zinc finger 17)
- LOC123050008 (FCS-Like Zinc finger 2-like)
- LOC123050012 (FCS-Like Zinc finger 2-like)
- TraesCS2B03G1202400
- LOC123050018 (FCS-Like Zinc finger 1)
- LOC123050009 (FCS-Like Zinc finger 2-like)
- LOC123141657 (FCS-Like Zinc finger 2)
- TraesCS2B03G1202300
- LOC123042065 (FCS-Like Zinc finger 2)
- LOC123042054 (FCS-Like Zinc finger 2)
- LOC123054541 (FCS-Like Zinc finger 2)
- LOC123050003 (FCS-Like Zinc finger 1)
- LOC123050013 (FCS-Like Zinc finger 2)
- LOC123134518 (FCS-Like Zinc finger 7)
- LOC123054542 (ATP-dependent RNA helicase glh-2)
- LOC123186069 (FCS-Like Zinc finger 2)
- LOC123168976 (uncharacterized LOC123168976)
- LOC123130931 (uncharacterized LOC123130931)
- LOC123121373 (FCS-Like Zinc finger 6)
- LOC123078492 (FCS-Like Zinc finger 11)
- LOC123190393 (FCS-Like Zinc finger 2)
- LOC123042058 (FCS-Like Zinc finger 2)
- LOC123046682 (fibroin heavy chain)
- LOC123050021 (FCS-Like Zinc finger 1)
- TraesCS7A03G0932000
- LOC123132542 (FCS-Like Zinc finger 12)
- LOC123130803 (FCS-Like Zinc finger 6-like)
- TraesCS2B03G1201600
- LOC123046679 (FCS-Like Zinc finger 1-like)
- LOC123186064 (FCS-Like Zinc finger 2-like)
- LOC123141656 (FCS-Like Zinc finger 6)
- TraesCS2D03G1015400
- LOC123159595 (FCS-Like Zinc finger 5)
- LOC123134494 (uncharacterized LOC123134494)
- LOC123042050 (FCS-Like Zinc finger 2)
- LOC123137809 (FCS-Like Zinc finger 6-like)
- LOC123180706 (FCS-Like Zinc finger 10)
- LOC123157266 (FCS-Like Zinc finger 6)
- LOC123124822 (FCS-Like Zinc finger 17)
- TraesCS4A03G1069300
- LOC123141766 (uncharacterized LOC123141766)
- LOC123050016 (FCS-Like Zinc finger 2)
- LOC123042047 (FCS-Like Zinc finger 2)
- LOC123103599 (FCS-Like Zinc finger 5)
- LOC123042060 (FCS-Like Zinc finger 2)
- LOC123083249 (uncharacterized LOC123083249)
- LOC123100354 (FCS-Like Zinc finger 17)
- LOC123103793 (uncharacterized LOC123103793)
- LOC123130806 (FCS-Like Zinc finger 2)
- LOC123090607 (FCS-Like Zinc finger 8)
- LOC123134173 (FCS-Like Zinc finger 3)
- LOC123042049 (FCS-Like Zinc finger 3)
- LOC123141765 (uncharacterized LOC123141765)
- LOC123186067 (FCS-Like Zinc finger 2-like)
- LOC123050005 (FCS-Like Zinc finger 2)
- LOC123040780 (FCS-Like Zinc finger 10)
- TraesCS2B03G1202800
- TraesCS6A03G0795000
- LOC101290658 (FCS-Like Zinc finger 6)
- LOC123190391 (FCS-Like Zinc finger 2)
- LOC123050019 (FCS-Like Zinc finger 1)
- LOC123141659 (FCS-Like Zinc finger 2)
- LOC123050017 (FCS-Like Zinc finger 2-like)
- LOC123068989 (FCS-Like Zinc finger 10)
- TraesCS2A03G1074200
- LOC123151484 (FCS-Like Zinc finger 6)
- LOC123042048 (FCS-Like Zinc finger 1)
- LOC123077519 (FCS-Like Zinc finger 10)
- LOC123046680 (FCS-Like Zinc finger 1)
- LOC123042057 (FCS-Like Zinc finger 1-like)
- LOC123141796 (FCS-Like Zinc finger 6)
- LOC123087330 (FCS-Like Zinc finger 8)
- LOC123167993 (uncharacterized LOC123167993)
- LOC123186075 (FCS-Like Zinc finger 2)
- LOC123042052 (FCS-Like Zinc finger 2-like)
- LOC123134492 (FCS-Like Zinc finger 7-like)
- LOC123130804 (FCS-Like Zinc finger 1)
- LOC123130930 (uncharacterized LOC123130930)
- LOC123115031 (FCS-Like Zinc finger 10)
- LOC123186061 (FCS-Like Zinc finger 1)
- LOC123190392 (FCS-Like Zinc finger 2)
